# RNA processing > pre-mRNA splicing > spliceosome-associated non-snRNP factor activities > splicing factor (SLU7)

Organism: Daucus carota
Source: MapMan bin assignment (PLAZA 5.0)

Genes assigned to this bin (2):
- DCAR_007299
- DCAR_018482

Identifier: 16.2.6.9
Parent bin: RNA processing > pre-mRNA splicing > spliceosome-associated non-snRNP factor activities
